1,6-anhydro-N-acetylmuramate degradation in Hymenobacter persicinus

Class: Amino-sugar metabolism. Proteins placed by automatic annotation (unreviewed entries).

Member: anhydro-N-acetylmuramic acid kinase (EC 2.7.1.170). Genes: anmK (EWM57_01260, A0A4Q5LI47)
  1,6-anhydro-N-acetyl-beta-muramate + ATP + H2O = N-acetyl-D-muramate 6-phosphate + ADP + H(+) [RHEA:24952]
